Lelliottia_amnigena_S18_bc18_testmultiplegenomes (TheMEMOLab/SalmonMicrobialGenomeAtlas_SMGA): Carbon fixation in photosynthetic organisms
Organism: Lelliottia amnigena
3 reactions and 8 genes.
The model file names no subsystems; reactions are grouped by the subsystem or pathway that their identifiers have in BiGG, VMH, KEGG or MetaCyc, so a group may be only a fragment of its pathway.

1. D Fructose 6 phosphate D glyceraldehyde 3 phosphate glycolaldehyde transferase, EC 2.2.1.1
   D-Fructose 6-phosphate + Glyceraldehyde 3-phosphate ⇌ D-Xylulose 5-phosphate + D-Erythrose 4-phosphate  (cytosol)
   Genes: (Lelliottia_amnigena_S18_bc18__testmultiplegenomes.RAST.CDS.1399 or Lelliottia_amnigena_S18_bc18__testmultiplegenomes.RAST.CDS.1904 or Lelliottia_amnigena_S18_bc18__testmultiplegenomes.RAST.CDS.1400) or Lelliottia_amnigena_S18_bc18__testmultiplegenomes.RAST.CDS.1295 or Lelliottia_amnigena_S18_bc18__testmultiplegenomes.RAST.CDS.1296

2. Sedoheptulose 1 7 bisphosphate D glyceraldehyde 3 phosphate lyase, EC 4.1.2.-, 4.1.2.13
   Sedoheptulose 1,7-bisphosphate ⇌ Dihydroxyacetone phosphate + D-Erythrose 4-phosphate  (cytosol)
   Genes: Lelliottia_amnigena_S18_bc18__testmultiplegenomes.RAST.CDS.1901 or Lelliottia_amnigena_S18_bc18__testmultiplegenomes.RAST.CDS.1102

3. ATP D ribulose 5 phosphate 1 phosphotransferase, EC 2.7.1.19
   ATP + D-Ribulose 5-phosphate → H+ + ADP + D-Ribulose 1,5-bisphosphate  (cytosol)
   Genes: Lelliottia_amnigena_S18_bc18__testmultiplegenomes.RAST.CDS.2391

Genes: Lelliottia_amnigena_S18_bc18__testmultiplegenomes.RAST.CDS.1399, Lelliottia_amnigena_S18_bc18__testmultiplegenomes.RAST.CDS.1904, Lelliottia_amnigena_S18_bc18__testmultiplegenomes.RAST.CDS.1400, Lelliottia_amnigena_S18_bc18__testmultiplegenomes.RAST.CDS.1295, Lelliottia_amnigena_S18_bc18__testmultiplegenomes.RAST.CDS.1296, Lelliottia_amnigena_S18_bc18__testmultiplegenomes.RAST.CDS.2391, Lelliottia_amnigena_S18_bc18__testmultiplegenomes.RAST.CDS.1901, Lelliottia_amnigena_S18_bc18__testmultiplegenomes.RAST.CDS.1102